AGORA2 Intestinimonas butyriciproducens ERR1022450: Lysine metabolism
Organism: Intestinimonas butyriciproducens ERR1022450
7 reactions and 8 genes.
Reactions are grouped by the subsystem they have in other AGORA2 strains.

- LL-2,6-Diaminoheptanedioate + 2-Oxoglutarate <=> L-glutamate + H2O + H+ + 2,3,4,5-Tetrahydrodipicolinate in the cytoplasm. L,L-diaminopimelate aminotransferase (EC 2.6.1.83), encoded by ERR1022450.contigs.RAST.CDS.3293.
- 5-Aminopentanamide + H2O => 5-Aminopentanoate + Ammonium in the cytoplasm. 5-Aminopentanamide amidohydrolase (EC 3.5.1.30), encoded by ERR1022450.contigs.RAST.CDS.184.
- LL-2,6-Diaminoheptanedioate <=> meso-2,6-Diaminoheptanedioate in the cytoplasm. diaminopimelate epimerase (EC 5.1.1.7), encoded by ERR1022450.contigs.RAST.CDS.3292.
- meso-2,6-Diaminoheptanedioate + H+ => CO2 + L-lysine in the cytoplasm. diaminopimelate decarboxylase (EC 4.1.1.20), encoded by ERR1022450.contigs.RAST.CDS.2325 or ERR1022450.contigs.RAST.CDS.1913.
- L-lysine <=> (3S)-3,6-Diaminohexanoate in the cytoplasm. Lysine 2,3-aminomutase (EC 5.4.3.2), encoded by ERR1022450.contigs.RAST.CDS.2985.
- (3S)-3,6-Diaminohexanoate <=> (3S,5S)-3,5-Diaminocaproate in the cytoplasm. (3S)-3,6-Diaminohexanoate 5,6-aminomutase (EC 5.4.3.3), encoded by ERR1022450.contigs.RAST.CDS.2987 or ERR1022450.contigs.RAST.CDS.2986.
- L-2-Amino-6-oxopimelate => H2O + H+ + 2,3,4,5-Tetrahydrodipicolinate in the cytoplasm. L-2-Amino-6-oxopimelate conversion to 2,3,4,5-Tetrahydrodipicolinate (spontaneous), no gene assigned.

Genes: ERR1022450.contigs.RAST.CDS.3293, ERR1022450.contigs.RAST.CDS.2987, ERR1022450.contigs.RAST.CDS.2986, ERR1022450.contigs.RAST.CDS.184, ERR1022450.contigs.RAST.CDS.2325, ERR1022450.contigs.RAST.CDS.1913, ERR1022450.contigs.RAST.CDS.3292, ERR1022450.contigs.RAST.CDS.2985